Organism: Planctomyces bekefii. Proteins placed by automatic annotation (unreviewed entries).

Sub-pathway: biotin from 7,8-diaminononanoate
Step 1 of 2: dethiobiotin synthase (EC 6.3.3.3). Genes: bioD (E3A20_08630, A0A5C6M7D2)
  (7R,8S)-7,8-diammoniononanoate + CO2 + ATP = (4R,5S)-dethiobiotin + ADP + phosphate + 3 H(+) [RHEA:15805]
  (7R,8S)-8-amino-7-(carboxyamino)nonanoate + ATP = (4R,5S)-dethiobiotin + ADP + phosphate + H(+) [RHEA:63684]

Pathway: biotin biosynthesis (cofactor biosynthesis) in Planctomyces bekefii.
